UDP-N-acetyl-alpha-D-glucosamine biosynthesis in Sphingobium algorifonticola

Class: Nucleotide-sugar biosynthesis. Proteins placed by automatic annotation (unreviewed entries).

Sub-pathway: UDP-N-acetyl-alpha-D-glucosamine from N-acetyl-alpha-D-glucosamine 1-phosphate
Step 1 of 1: UDP-N-acetylglucosamine diphosphorylase (EC 2.7.7.23); glucosamine-1-phosphate N-acetyltransferase (EC 2.3.1.157). Genes: glmU (ENE74_01900, A0A437JBY0)
  N-acetyl-alpha-D-glucosamine 1-phosphate + UTP + H(+) = UDP-N-acetyl-alpha-D-glucosamine + diphosphate [RHEA:13509]
  alpha-D-glucosamine 1-phosphate + acetyl-CoA = N-acetyl-alpha-D-glucosamine 1-phosphate + CoA + H(+) [RHEA:13725]
